Thiamine diphosphate biosynthesis in Puccinia striiformis f. sp. tritici PST-78

Class: Cofactor biosynthesis. Proteins placed by automatic annotation (unreviewed entries).

Sub-pathway: thiamine diphosphate from thiamine
Step 1 of 1: thiamine diphosphokinase (EC 2.7.6.2). Genes: PSTG_09129 (A0A0L0VEG8)
  thiamine + ATP = thiamine diphosphate + AMP + H(+) [RHEA:11576]

Sub-pathway: thiamine phosphate from 4-amino-2-methyl-5-diphosphomethylpyrimidine and 4-methyl-5-(2-phosphoethyl)-thiazole
Step 1 of 1: thiamine phosphate synthase (EC 2.5.1.3); hydroxyethylthiazole kinase (EC 2.7.1.50). Genes: PSTG_15156 (A0A0L0UXE8)
  2-(2-carboxy-4-methylthiazol-5-yl)ethyl phosphate + 4-amino-2-methyl-5-(diphosphooxymethyl)pyrimidine + 2 H(+) = thiamine phosphate + CO2 + diphosphate [RHEA:47848]
  4-methyl-5-(2-phosphooxyethyl)-thiazole + 4-amino-2-methyl-5-(diphosphooxymethyl)pyrimidine + H(+) = thiamine phosphate + diphosphate [RHEA:22328]
  2-[(2R,5Z)-2-carboxy-4-methylthiazol-5(2H)-ylidene]ethyl phosphate + 4-amino-2-methyl-5-(diphosphooxymethyl)pyrimidine + 2 H(+) = thiamine phosphate + CO2 + diphosphate [RHEA:47844]
  5-(2-hydroxyethyl)-4-methylthiazole + ATP = 4-methyl-5-(2-phosphooxyethyl)-thiazole + ADP + H(+) [RHEA:24212]

Not placed at a step:
Member. Genes: PSTG_09653 (A0A0L0VDP0), PSTG_07994 (A0A0L0VHN6)
  N(6)-(pyridoxal phosphate)-L-lysyl-[4-amino-5-hydroxymethyl-2-methylpyrimidine phosphate synthase] + L-histidyl-[4-amino-5-hydroxymethyl-2-methylpyrimidine phosphate synthase] + 2 Fe(3+) + 4 H2O = L-lysyl-[4-amino-5-hydroxymethyl-2-methylpyrimidine phosphate synthase] + (2S)-2-amino-5-hydroxy-4-oxopentanoyl-[4-amino-5-hydroxymethyl-2-methylpyrimidine phosphate synthase] + 4-amino-2-methyl-5-(phosphooxymethyl)pyrimidine + 3-oxopropanoate + 2 Fe(2+) + 2 H(+) [RHEA:65756]
